Organism: Mus musculus (translated from human by orthology)
Evidence: text mining, prediction, high-throughput screens or automatic expansion of pathway diagrams; not curated as such by hand

Text-mined or predicted regulation:
Egr1 (Early growth response protein 1) induces transcription of [this gene product] [ExTRI; PMID 24742676]
Nfat5 (Nuclear factor of activated T-cells 5) induces transcription of [this gene product] [ExTRI; PMID 23233732]
Transcription factors without a cited paper, each regulates transcription of [this gene product]: Cebpa [ARACNe-GTEx, PAZAR, DoRothEA confidence D]; Ctcf, E2f1, Gata3, Mitf, Stat1, Znf263 [PAZAR, DoRothEA confidence D]; Fos [HOCOMOCO, PAZAR, DoRothEA confidence C]; Hnf4a [HOCOMOCO, JASPAR, PAZAR, DoRothEA confidence C]; Nr3c1 [ENCODE-proximal]

Target: Cidec
Identifier: P56198
Protein name: Lipid transferase CIDEC